One subsystem of EMBL GEMs Lihuaxuella thermophila DSM 46701, a genome-scale metabolic model of Lihuaxuella thermophila DSM 46701: 21 reactions and 23 genes.
The model file names no subsystems; reactions are grouped by the subsystem or pathway that their identifiers have in BiGG, VMH, KEGG or MetaCyc, so a group may be only a fragment of its pathway.

1. 3-deoxy-D-arabino-heptulosonate 7-phosphate synthetase, EC 2.5.1.54
   D-Erythrose 4-phosphate + H2O + Phosphoenolpyruvate → 2-Dehydro-3-deoxy-D-arabino-heptonate 7-phosphate + Phosphate  (cytosol)
   Genes: WP_089964450.1

2. 3-dehydroquinate synthase, EC 4.2.3.4
   2-Dehydro-3-deoxy-D-arabino-heptonate 7-phosphate → 3-Dehydroquinate + Phosphate  (cytosol)
   Genes: WP_089968459.1

3. 3-dehydroquinate dehydratase, irreversible, EC 4.2.1.10
   3-Dehydroquinate → 3-Dehydroshikimate + H2O  (cytosol)
   Genes: WP_089968135.1

4. Shikimate dehydrogenase, EC 1.1.1.282
   3-Dehydroshikimate + H+ + Nicotinamide adenine dinucleotide phosphate - reduced ⇌ Nicotinamide adenine dinucleotide phosphate + Shikimate  (cytosol)
   Genes: WP_089966580.1

5. Shikimate kinase, EC 2.7.1.71
   ATP + Shikimate → ADP + H+ + Shikimate 5-phosphate  (cytosol)
   Genes: WP_089966995.1

6. 3-phosphoshikimate 1-carboxyvinyltransferase, EC 2.5.1.19
   Phosphoenolpyruvate + Shikimate 5-phosphate ⇌ 5-O-(1-Carboxyvinyl)-3-phosphoshikimate + Phosphate  (cytosol)
   Genes: WP_089968490.1

7. Chorismate synthase, EC 4.2.3.5
   5-O-(1-Carboxyvinyl)-3-phosphoshikimate → Chorismate + Phosphate  (cytosol)
   Genes: WP_089968456.1

8. Anthranilate synthase, EC 4.1.3.27
   Chorismate + L-Glutamine → Anthranilate + L-Glutamate + H+ + Pyruvate  (cytosol)
   Genes: WP_089966810.1 or (WP_089968466.1 and WP_089971715.1)

9. Anthranilate phosphoribosyltransferase, EC 2.4.2.18
   Anthranilate + 5-Phospho-alpha-D-ribose 1-diphosphate → Diphosphate + N-(5-Phospho-D-ribosyl)anthranilate  (cytosol)
   Genes: WP_089968469.1

10. Phosphoribosylanthranilate isomerase (irreversible), EC 5.3.1.24
   N-(5-Phospho-D-ribosyl)anthranilate → 1-(2-Carboxyphenylamino)-1-deoxy-D-ribulose 5-phosphate  (cytosol)
   Genes: WP_089968476.1

11. Indole-3-glycerol-phosphate synthase, EC 4.1.1.48
   1-(2-Carboxyphenylamino)-1-deoxy-D-ribulose 5-phosphate + H+ → C'-(3-Indolyl)-glycerol 3-phosphate + CO2 + H2O  (cytosol)
   Genes: WP_089968473.1

12. Tryptophan synthase (indoleglycerol phosphate), EC 4.2.1.20
   C'-(3-Indolyl)-glycerol 3-phosphate + L-Serine → Glyceraldehyde 3-phosphate + H2O + L-Tryptophan  (cytosol)
   Genes: WP_089968480.1 and WP_089968985.1

13. Tryptophanase (L-tryptophan), EC 4.1.99.1
   H2O + L-Tryptophan ⇌ Indole + Ammonium + Pyruvate  (cytosol)

14. Tryptophan synthase (indole), EC 4.2.1.20
   Indole + L-Serine → H2O + L-Tryptophan  (cytosol)
   Genes: WP_089968985.1

15. Phenylalanine transaminase, EC 2.6.1.9
   2-Oxoglutarate + L-Phenylalanine ⇌ L-Glutamate + Phenylpyruvate  (cytosol)
   Genes: WP_089965762.1 or WP_089968484.1 or WP_089970359.1 or WP_089972489.1

16. Tyrosine transaminase, EC 2.6.1.1, 2.6.1.5, 2.6.1.57
   2-Oxoglutarate + L-Tyrosine ⇌ 3-(4-Hydroxyphenyl)pyruvate + L-Glutamate  (cytosol)
   Genes: WP_089965762.1 or WP_089968484.1 or WP_089970359.1 or WP_089972489.1

17. Indolepyruvate ferredoxin oxidoreductase (hydroxyphenylpyvurate)
   3-(4-Hydroxyphenyl)pyruvate + Coenzyme A + Ferredoxin (oxidized form 4:2) ⇌ CO2 + H+ + 4 Hydroxyphenylacetyl CoA C29H42N7O18P3S + Ferredoxin (reduced form 4:2)  (cytosol)

18. Indolepyruvate ferredoxin oxidoreductase
   Coenzyme A + Indolepyruvate + Ferredoxin (oxidized form 4:2) ⇌ CO2 + H+ + Ferredoxin (reduced form 4:2) + S-2-(indol-3-yl)acetyl-CoA  (cytosol)

19. Chorismate mutase, EC 5.4.99.5
   Chorismate → Prephenate  (cytosol)
   Genes: WP_089964450.1 or WP_089968463.1 or WP_089969181.1

20. Prephenate dehydrogenase, EC 1.3.1.12
   Nicotinamide adenine dinucleotide + Prephenate → 3-(4-Hydroxyphenyl)pyruvate + CO2 + Nicotinamide adenine dinucleotide - reduced  (cytosol)
   Genes: WP_089968487.1

21. Prephenate dehydratase, EC 4.2.1.91
   H+ + Prephenate → CO2 + H2O + Phenylpyruvate  (cytosol)
   Genes: WP_089969193.1

Subsystem: Tyrosine, Tryptophan, and Phenylalanine Metabolism